# Arginine and proline metabolism - Francisella hispaniensis 3523
KEGG pathway fcn00330
Organism: Francisella hispaniensis 3523 (Prokaryotes > Bacteria > other Gammaproteobacteria > Francisella)
Derived from the reference map by orthology, which does not show that the pathway is active here.
Class: Metabolism > Amino acid metabolism

## Proline degradation, proline => glutamate (module M00970, complete in this genome)
(1) L-Proline => (S)-1-Pyrroline-5-carboxylate. L-Proline + Quinone <=> (S)-1-Pyrroline-5-carboxylate + Hydroquinone (R01253, EC 1.5.5.2). Catalysed by RHH-type transcriptional regulator, proline utilization regulon repressor / proline dehydrogenase / delta 1-pyrroline-5-carboxylate dehydrogenase: FN3523_1166.
(2) (S)-1-Pyrroline-5-carboxylate <=> L-Glutamate 5-semialdehyde. L-Glutamate 5-semialdehyde <=> (S)-1-Pyrroline-5-carboxylate + H2O (R03314). Non-enzymatic.
(3) L-Glutamate 5-semialdehyde => L-Glutamate. L-Glutamate 5-semialdehyde + NADP+ + H2O <=> L-Glutamate + NADPH + H+ (R13148, EC 1.2.1.88). Catalysed by RHH-type transcriptional regulator, proline utilization regulon repressor / proline dehydrogenase / delta 1-pyrroline-5-carboxylate dehydrogenase: FN3523_1166.

## Polyamine biosynthesis, arginine => agmatine => putrescine => spermidine (module M00133, partly present)
(1) L-Arginine => Agmatine. L-Arginine <=> Agmatine + CO2 (R00566, EC 4.1.1.19). Catalysed by arginine decarboxylase: FN3523_0491.
(2) Agmatine => Putrescine. Reaction R01157. No gene is listed for this step.
(3) New starting compound: S-Adenosyl-L-methionine => S-Adenosylmethioninamine. S-Adenosyl-L-methionine + H+ <=> S-Adenosylmethioninamine + CO2 (R00178, EC 4.1.1.50). Catalysed by S-adenosylmethionine decarboxylase: FN3523_0489.
(4) S-Adenosylmethioninamine + Putrescine => Spermidine. S-Adenosylmethioninamine + Putrescine <=> 5'-Methylthioadenosine + Spermidine (R01920, EC 2.5.1.16). Catalysed by spermidine synthase: FN3523_0490.

## Further reactions
  (S)-1-Pyrroline-5-carboxylate <=> L-Proline. L-Proline + NADP+ <=> (S)-1-Pyrroline-5-carboxylate + NADPH + H+ (R01251, EC 1.5.1.2). Catalysed by pyrroline-5-carboxylate reductase: FN3523_1534.
  (S)-1-Pyrroline-5-carboxylate <=> L-Proline. L-Proline + NAD+ <=> (S)-1-Pyrroline-5-carboxylate + NADH + H+ (R01248, EC 1.5.1.2). Catalysed by pyrroline-5-carboxylate reductase: FN3523_1534.
  L-Arginine => L-Ornithine. L-Arginine + 2 H2O <=> L-Ornithine + CO2 + 2 Ammonia (R13308, EC 3.5.3.27). Catalysed by arginine dihydrolase: FN3523_0932.
  Agmatine => N-Carbamoylputrescine. Agmatine + H2O <=> N-Carbamoylputrescine + Ammonia (R01416, EC 3.5.3.12). Catalysed by agmatine deiminase: FN3523_0492.
  N-Carbamoylputrescine => Putrescine. N-Carbamoylputrescine + H2O <=> Putrescine + CO2 + Ammonia (R01152, EC 3.5.1.53). Catalysed by N-carbamoylputrescine amidase: FN3523_0493.
  L-Glutamate 5-semialdehyde => L-Glutamate. L-Glutamate 5-semialdehyde + NAD+ + H2O <=> L-Glutamate + NADH + H+ (R00245, EC 1.2.1.88). Catalysed by RHH-type transcriptional regulator, proline utilization regulon repressor / proline dehydrogenase / delta 1-pyrroline-5-carboxylate dehydrogenase: FN3523_1166.
  (S)-1-Pyrroline-5-carboxylate => L-Glutamate. (S)-1-Pyrroline-5-carboxylate + NAD+ + 2 H2O <=> L-Glutamate + NADH + H+ (R00707, EC 1.2.1.88). Catalysed by RHH-type transcriptional regulator, proline utilization regulon repressor / proline dehydrogenase / delta 1-pyrroline-5-carboxylate dehydrogenase: FN3523_1166.
  L-1-Pyrroline-3-hydroxy-5-carboxylate => Hydroxyproline. Hydroxyproline + NAD+ <=> L-1-Pyrroline-3-hydroxy-5-carboxylate + NADH + H+ (R03291, EC 1.5.1.2). Catalysed by pyrroline-5-carboxylate reductase: FN3523_1534.
  L-1-Pyrroline-3-hydroxy-5-carboxylate => Hydroxyproline. Hydroxyproline + NADP+ <=> L-1-Pyrroline-3-hydroxy-5-carboxylate + NADPH + H+ (R03293, EC 1.5.1.2). Catalysed by pyrroline-5-carboxylate reductase: FN3523_1534.
  L-4-Hydroxyglutamate semialdehyde => L-erythro-4-Hydroxyglutamate. L-erythro-4-Hydroxyglutamate + NADH + H+ <=> L-4-Hydroxyglutamate semialdehyde + NAD+ + H2O (R05051, EC 1.2.1.88). Catalysed by RHH-type transcriptional regulator, proline utilization regulon repressor / proline dehydrogenase / delta 1-pyrroline-5-carboxylate dehydrogenase: FN3523_1166.
  L-erythro-4-Hydroxyglutamate => (4R)-4-Hydroxy-2-oxoglutarate. L-erythro-4-Hydroxyglutamate + 2-Oxoglutarate <=> (4R)-4-Hydroxy-2-oxoglutarate + L-Glutamate (R05052, EC 2.6.1.1). Catalysed by aspartate aminotransferase: FN3523_0375, FN3523_1181, FN3523_1792.
  L-1-Pyrroline-3-hydroxy-5-carboxylate => L-erythro-4-Hydroxyglutamate. L-1-Pyrroline-3-hydroxy-5-carboxylate + NAD+ + 2 H2O <=> L-erythro-4-Hydroxyglutamate + NADH + H+ (R04444, EC 1.2.1.88). Catalysed by RHH-type transcriptional regulator, proline utilization regulon repressor / proline dehydrogenase / delta 1-pyrroline-5-carboxylate dehydrogenase: FN3523_1166.
  L-1-Pyrroline-3-hydroxy-5-carboxylate => L-erythro-4-Hydroxyglutamate. L-1-Pyrroline-3-hydroxy-5-carboxylate + NADP+ + 2 H2O <=> L-erythro-4-Hydroxyglutamate + NADPH + H+ (R04445, EC 1.2.1.88). Catalysed by RHH-type transcriptional regulator, proline utilization regulon repressor / proline dehydrogenase / delta 1-pyrroline-5-carboxylate dehydrogenase: FN3523_1166.
  L-Ornithine <=> L-Proline. L-Ornithine <=> L-Proline + Ammonia (R00671, EC 4.3.1.12). Catalysed by ornithine cyclodeaminase: FN3523_1510.
  Peptide => L-Proline. Peptide + H2O <=> L-Proline + Peptide (R00135, EC 3.4.11.5). Catalysed by proline iminopeptidase: FN3523_1798.

## Modules complete in this genome
  Proline degradation, proline => glutamate (M00970)
